A KEGG organism pathway
Organism: Magnetococcus marinus (Prokaryotes > Bacteria > other Pseudomonadota > Magnetococcus)
Derived from the reference map by orthology, which does not show that the pathway is active here.

Reaction sequence 1
(1) Glycerone phosphate <=> D-Glyceraldehyde 3-phosphate. D-Glyceraldehyde 3-phosphate <=> Glycerone phosphate (R01015, EC 5.3.1.1). Catalysed by triosephosphate isomerase (TIM): Mmc1_1885.
(2) D-Glyceraldehyde 3-phosphate <=> 3-Phospho-D-glyceroyl phosphate. D-Glyceraldehyde 3-phosphate + Orthophosphate + NAD+ <=> 3-Phospho-D-glyceroyl phosphate + NADH + H+ (R01061, EC 1.2.1.12). Catalysed by glyceraldehyde 3-phosphate dehydrogenase (phosphorylating): Mmc1_0446, Mmc1_2399.
(3) 3-Phospho-D-glyceroyl phosphate <=> 3-Phospho-D-glycerate. ATP + 3-Phospho-D-glycerate <=> ADP + 3-Phospho-D-glyceroyl phosphate (R01512, EC 2.7.2.3). Catalysed by phosphoglycerate kinase: Mmc1_1886.
(4) 3-Phospho-D-glycerate <=> 2-Phospho-D-glycerate. 2-Phospho-D-glycerate <=> 3-Phospho-D-glycerate (R01518, EC 5.4.2.12). Catalysed by 2,3-bisphosphoglycerate-independent phosphoglycerate mutase: Mmc1_3511; 2,3-bisphosphoglycerate-independent phosphoglycerate mutase: Mmc1_0814.
(5) 2-Phospho-D-glycerate <=> Phosphoenolpyruvate. 2-Phospho-D-glycerate <=> Phosphoenolpyruvate + H2O (R00658, EC 4.2.1.11). Catalysed by enolase 1/2/3: Mmc1_1562.
(6) Phosphoenolpyruvate => Pyruvate. ATP + Pyruvate <=> ADP + Phosphoenolpyruvate (R00200, EC 2.7.1.40). Catalysed by pyruvate kinase: Mmc1_0728, Mmc1_1432.

Reaction sequence 2 (genes listed for only part of it)
(1) alpha-D-Glucose => alpha-D-Glucose 6-phosphate. Reaction R01786 or R02189 or R09085. No gene is listed for this step.
(2) alpha-D-Glucose 6-phosphate <=> D-Fructose 6-phosphate (R13199, EC 5.3.1.9). Catalysed by glucose-6-phosphate isomerase: Mmc1_1935.
(3) D-Fructose 6-phosphate => D-Fructose 1,6-bisphosphate. ATP + D-Fructose 6-phosphate <=> ADP + D-Fructose 1,6-bisphosphate (R00756, EC 2.7.1.11). Catalysed by 6-phosphofructokinase 1: Mmc1_3024; ATP-dependent phosphofructokinase / diphosphate-dependent phosphofructokinase: Mmc1_1917.
(4) D-Fructose 1,6-bisphosphate <=> Glycerone phosphate + D-Glyceraldehyde 3-phosphate (R01068, EC 4.1.2.13). Catalysed by fructose-bisphosphate aldolase, class II: Mmc1_3218.
(5) Glycerone phosphate <=> D-Glyceraldehyde 3-phosphate. Reaction R01015 (Mmc1_1885), as in step 1 of reaction sequence 1.
(6) D-Glyceraldehyde 3-phosphate <=> 3-Phospho-D-glyceroyl phosphate. Reaction R01061 (Mmc1_0446, Mmc1_2399), as in step 2 of reaction sequence 1.
(7) 3-Phospho-D-glyceroyl phosphate <=> 3-Phospho-D-glycerate. Reaction R01512 (Mmc1_1886), as in step 3 of reaction sequence 1.
(8) 3-Phospho-D-glycerate <=> 2-Phospho-D-glycerate. Reaction R01518 (Mmc1_3511, Mmc1_0814), as in step 4 of reaction sequence 1.
(9) 2-Phospho-D-glycerate <=> Phosphoenolpyruvate. Reaction R00658 (Mmc1_1562), as in step 5 of reaction sequence 1.
(10) Phosphoenolpyruvate => Pyruvate. Reaction R00200 (Mmc1_0728, Mmc1_1432), as in step 6 of reaction sequence 1.

Further reactions
Oxaloacetate => Phosphoenolpyruvate. ATP + Oxaloacetate <=> ADP + Phosphoenolpyruvate + CO2 (R00341, EC 4.1.1.49). Catalysed by phosphoenolpyruvate carboxykinase (ATP): Mmc1_0369.
Pyruvate <=> Acetyl-CoA. 2 Reduced ferredoxin + Acetyl-CoA + CO2 + 2 H+ <=> 2 Oxidized ferredoxin + Pyruvate + CoA (R01196, EC 1.2.7.1, 1.2.7.11). Catalysed by pyruvate ferredoxin oxidoreductase beta subunit: Mmc1_1742; 2-oxoglutarate/2-oxoacid ferredoxin oxidoreductase subunit alpha: Mmc1_1749; 2-oxoglutarate/2-oxoacid ferredoxin oxidoreductase subunit beta: Mmc1_1750; pyruvate-ferredoxin/flavodoxin oxidoreductase: Mmc1_1742, Mmc1_1741.
Enzyme N6-(dihydrolipoyl)lysine <=> Enzyme N6-(lipoyl)lysine. Enzyme N6-(dihydrolipoyl)lysine + NAD+ <=> Enzyme N6-(lipoyl)lysine + NADH + H+ (R07618, EC 1.8.1.4). Catalysed by dihydrolipoyl dehydrogenase: Mmc1_2397, Mmc1_3245, Mmc1_1453.
alpha-D-Glucose 6-phosphate <=> beta-D-Glucose 6-phosphate (R02739, EC 5.3.1.9). Catalysed by glucose-6-phosphate isomerase: Mmc1_1935.
alpha-D-Glucose 6-phosphate <=> beta-D-Fructose 6-phosphate (R02740, EC 5.3.1.9). Catalysed by glucose-6-phosphate isomerase: Mmc1_1935.
D-Fructose 6-phosphate <=> D-Fructose 1,6-bisphosphate. Diphosphate + D-Fructose 6-phosphate <=> Orthophosphate + D-Fructose 1,6-bisphosphate (R00764, EC 2.7.1.90). Catalysed by ATP-dependent phosphofructokinase / diphosphate-dependent phosphofructokinase: Mmc1_1917.
Pyruvate <=> Phosphoenolpyruvate. ATP + Pyruvate + Orthophosphate <=> AMP + Phosphoenolpyruvate + Diphosphate (R00206, EC 2.7.9.1). Catalysed by pyruvate, orthophosphate dikinase: Mmc1_2194, Mmc1_2398.
Acetyl-CoA => Acetate. ATP + Acetate + CoA <=> ADP + Acetyl-CoA + Orthophosphate (R00229, EC 6.2.1.13). Catalysed by acetate---CoA ligase (ADP-forming): Mmc1_1098.
Acetate => Acetyl-CoA. ATP + Acetate + CoA <=> AMP + Diphosphate + Acetyl-CoA (R00235, EC 6.2.1.1). Catalysed by acetyl-CoA synthetase: Mmc1_0598.
D-Glucose 1-phosphate <=> alpha-D-Glucose 6-phosphate (R00959, EC 5.4.2.2). Catalysed by phosphoglucomutase: Mmc1_3433; phosphomannomutase / phosphoglucomutase: Mmc1_0332.

Compounds on the reference map, across all species
Pyruvate; Acetyl-CoA; D-Glucose; Acetate; Oxaloacetate; Thiamin diphosphate; Phosphoenolpyruvate; Acetaldehyde; D-Fructose 6-phosphate; D-Glucose 1-phosphate; Glycerone phosphate; D-Glyceraldehyde 3-phosphate; (S)-Lactate; 3-Phospho-D-glycerate; beta-D-Glucose; 3-Phospho-D-glyceroyl phosphate; alpha-D-Glucose; D-Fructose 1,6-bisphosphate; Ethanol; 2-Phospho-D-glycerate; alpha-D-Glucose 6-phosphate; 2,3-Bisphospho-D-glycerate; beta-D-Glucose 6-phosphate; Salicin; 2-(alpha-Hydroxyethyl)thiamine diphosphate; Arbutin; Arbutin 6-phosphate; Salicin 6-phosphate; Enzyme N6-(lipoyl)lysine; Enzyme N6-(dihydrolipoyl)lysine; [Dihydrolipoyllysine-residue acetyltransferase] S-acetyldihydrolipoyllysine

Name of this pathway: Glycolysis / Gluconeogenesis - Magnetococcus marinus
KEGG pathway mgm00010
Class: Metabolism > Carbohydrate metabolism

Glycolysis is the process of converting glucose into pyruvate and generating small amounts of ATP (energy) and NADH (reducing power). It is a central pathway that produces important precursor metabolites: six-carbon compounds of glucose-6P and fructose-6P and three-carbon compounds of glycerone-P, glyceraldehyde-3P, glycerate-3P, phosphoenolpyruvate, and pyruvate. Acetyl-CoA, another important precursor metabolite, is produced by oxidative decarboxylation of pyruvate. When the enzyme genes of this pathway are examined in completely sequenced genomes, the reaction steps of three-carbon compounds from glycerone-P to pyruvate form a conserved core module, which is found in almost all organisms and which sometimes contains operon structures in bacterial genomes. Gluconeogenesis is a synthesis pathway of glucose from noncarbohydrate precursors. It is essentially a reversal of glycolysis with minor variations of alternative paths.

Modules complete in this genome
Glycolysis, core module involving three-carbon compounds (M00002)
Pyruvate oxidation, pyruvate => acetyl-CoA (M00307)

Related pathways
Citrate cycle (TCA cycle); Pentose phosphate pathway; Starch and sucrose metabolism; Pyruvate metabolism; Propanoate metabolism
